MapMan bin: Cell division > cell cycle organisation > cell cycle control > CYCLIN-dependent protein kinase complex
Species: Chenopodium quinoa
Database: MapMan bin assignment (MapMan store resource 546)
Identifier: 13.2.1.2
Parent bin: Cell division > cell cycle organisation > cell cycle control
Child terms with annotated genes: Cell division > cell cycle organisation > cell cycle control > CYCLIN-dependent protein kinase complex > catalytic component CDKA (2); Cell division > cell cycle organisation > cell cycle control > CYCLIN-dependent protein kinase complex > catalytic component CDKB (4); Cell division > cell cycle organisation > cell cycle control > CYCLIN-dependent protein kinase complex > catalytic component CDKC (4); Cell division > cell cycle organisation > cell cycle control > CYCLIN-dependent protein kinase complex > catalytic component CDKD (1); Cell division > cell cycle organisation > cell cycle control > CYCLIN-dependent protein kinase complex > catalytic component CDKE (2); Cell division > cell cycle organisation > cell cycle control > CYCLIN-dependent protein kinase complex > catalytic component CDKF (2); Cell division > cell cycle organisation > cell cycle control > CYCLIN-dependent protein kinase complex > catalytic component CDKG (6); Cell division > cell cycle organisation > cell cycle control > CYCLIN-dependent protein kinase complex > scaffolding component CKS (1)

Cell division > cell cycle organisation > cell cycle control > CYCLIN-dependent protein kinase complex > catalytic component CDKA (2):
- aur62014343-ra
- aur62019085-ra

Cell division > cell cycle organisation > cell cycle control > CYCLIN-dependent protein kinase complex > catalytic component CDKB (4):
aur62006460-ra, aur62029816-ra, aur62035182-ra, aur62043316-ra

Cell division > cell cycle organisation > cell cycle control > CYCLIN-dependent protein kinase complex > catalytic component CDKC (4):
- aur62002003-ra
- aur62003799-ra
- aur62028402-ra
- aur62039760-ra

Cell division > cell cycle organisation > cell cycle control > CYCLIN-dependent protein kinase complex > catalytic component CDKD (1):
aur62029943-ra

Cell division > cell cycle organisation > cell cycle control > CYCLIN-dependent protein kinase complex > catalytic component CDKE (2):
- aur62000549-ra
- aur62006902-ra

Cell division > cell cycle organisation > cell cycle control > CYCLIN-dependent protein kinase complex > catalytic component CDKF (2):
- aur62010957-ra
- aur62021462-ra

Cell division > cell cycle organisation > cell cycle control > CYCLIN-dependent protein kinase complex > catalytic component CDKG (6):
- aur62029661-ra
- aur62024153-ra
- aur62000572-ra
- aur62006925-ra
- aur62005577-ra
- aur62025896-ra

Cell division > cell cycle organisation > cell cycle control > CYCLIN-dependent protein kinase complex > scaffolding component CKS (1):
- aur62041324-ra
